Pathway: RNA degradation - Neisseria arctica
KEGG pathway naw03018
Organism: Neisseria arctica (Prokaryotes > Bacteria > Betaproteobacteria > Neisseria)
Derived from the reference map by orthology, which does not show that the pathway is active here.
Class: Genetic Information Processing > Folding, sorting and degradation

The correct processing, quality control and turnover of cellular RNA molecules are critical to many aspects in the expression of genetic information. In eukaryotes, two major pathways of mRNA decay exist and both pathways are initiated by poly(A) shortening of the mRNA. In the 5' to 3' pathway, this is followed by decapping which then permits the 5' to 3' exonucleolytic degradation of transcripts. In the 3' to 5' pathway, the exosome, a large multisubunit complex, plays a key role. The exosome exists in archaeal cells, too. In bacteria, endoribonuclease E, a key enzyme involved in RNA decay and processing, organizes a protein complex called degradosome. RNase E or R interacts with the phosphate-dependent exoribonuclease polynucleotide phosphorylase, DEAD-box helicases, and additional factors in the RNA-degrading complex.

[Genes]
* LVJ86_03995: RNA pyrophosphohydrolase [K08311; EC 3.6.1.-]
* LVJ86_09905: Rne/Rng family ribonuclease [K08300; EC 3.1.26.12]
* eno (LVJ86_02225): phosphopyruvate hydratase [K01689; EC 4.2.1.11]
* pnp (LVJ86_09030): polyribonucleotide nucleotidyltransferase [K00962; EC 2.7.7.8]
* LVJ86_03645: DEAD/DEAH box helicase [K11927; EC 5.6.2.7]
* rnr (LVJ86_06385): ribonuclease R [K12573; EC 3.1.13.1]
* recQ (LVJ86_10265): DNA helicase RecQ [K03654; EC 5.6.2.4]
* rho (LVJ86_05825): transcription termination factor Rho [K03628]
* dnaK (LVJ86_01800): molecular chaperone DnaK [K04043]
* groL (LVJ86_08855): chaperonin GroEL [K04077; EC 5.6.1.7]
* hfq (LVJ86_04770): RNA chaperone Hfq [K03666]
* ppk1 (LVJ86_01270): polyphosphate kinase 1 [K00937; EC 2.7.4.1]
* ppk2 (LVJ86_08110): polyphosphate kinase 2 [K22468; EC 2.7.4.34]
* LVJ86_03515: polynucleotide adenylyltransferase PcnB [K00970; EC 2.7.7.19]
